2608999.3 (emmamglass/ProbioticsAndWomensHealth): Glucosinolate biosynthesis
Organism: Cupriavidus cauae
7 reactions and 5 genes.
The model file names no subsystems; reactions are grouped by the subsystem or pathway that their identifiers have in BiGG, VMH, KEGG or MetaCyc, so a group may be only a fragment of its pathway.
Gene identifiers with a prefix, such as cgd:CR3_1900, appear to be sequence matches in KEGG and can belong to other species.

reaction | equation | compartment | EC | gene rule | PMID
2-(2'-methylthio)ethylmalate hydroxymutase | 2-(2'-Methylthio)ethylmalate <=> 3-(2'-Methylthio)ethylmalate | cytosol | 5.4.4.- | cgd:CR3_1900 or cgd:CR3_2065 or cgd:CR3_3198 or cgd:CR3_3032 | -
2-(3'-methylthio)heptylmalate hydroxymutase | 2-(7'-Methylthio)heptylmalate <=> 3-(7'-Methylthio)heptylmalate | cytosol | 5.4.4.- | cgd:CR3_1900 or cgd:CR3_2065 or cgd:CR3_3198 or cgd:CR3_3032 | -
2-(3'-methylthio)butylmalate hydroxymutase | 2-(4'-Methylthio)butylmalate <=> 3-(4'-Methylthio)butylmalate | cytosol | 5.4.4.- | cgd:CR3_1900 or cgd:CR3_2065 or cgd:CR3_3198 or cgd:CR3_3032 | -
2-(3'-methylthio)pentylmalate hydroxymutase | 2-(5'-Methylthio)pentylmalate <=> 3-(5'-Methylthio)pentylmalate | cytosol | 5.4.4.- | cgd:CR3_1900 or cgd:CR3_2065 or cgd:CR3_3198 or cgd:CR3_3032 | -
2-(3'-methylthio)hexylmalate hydroxymutase | 2-(6'-Methylthio)hexylmalate <=> 3-(6'-Methylthio)hexylmalate | cytosol | 5.4.4.- | cgd:CR3_1900 or cgd:CR3_2065 or cgd:CR3_3198 or cgd:CR3_3032 | -
2-(3'-methylthio)propylmalate hydroxymutase | 2-(3'-Methylthio)propylmalate <=> 3-(3'-Methylthio)propylmalate | cytosol | 5.4.4.- | cgd:CR3_1900 or cgd:CR3_2065 or cgd:CR3_3198 or cgd:CR3_3032 | -
L-methionine:2-oxo-acid aminotransferase | L-Methionine + 2-Oxo acid <=> 4-methylthio 2-oxobutyrate + L-Amino acid | cytosol | 2.6.1.-, 2.6.1.88 | cgd:CR3_0901 | -

Genes: cgd:CR3_1900, cgd:CR3_2065, cgd:CR3_3198, cgd:CR3_3032, cgd:CR3_0901